Folate biosynthesis in Thermofilum adornatum 1910b

Genome GCF_000446015.1 (Crenarchaeota); 1 of 9 orthologous groups present.

- FolP, Dihydropteroate synthase (COG0294; EC 2.5.1.15): N186_RS06135 (WP_240366726.1, 460 aa)
Not found in this genome: FolE (COG0302), FolE2 (COG1469), NIF3 (COG0327), PhoA (COG1785), FolB (COG1539), FolK (COG0801), FolC (COG0285), FolA (COG0262)
